# RNA biosynthesis > transcriptional regulation > Homeobox  transcription factor superfamily > transcription factor (zf-HD)

Organism: Physcomitrium patens
Source: MapMan bin assignment (PLAZA 5.0)

Genes assigned to this bin (12):
- LOC112274348 (zinc-finger homeodomain protein 1)
- LOC112288433 (uncharacterized LOC112288433)
- LOC112284467 (zinc-finger homeodomain protein 2)
- LOC112272756 (zinc-finger homeodomain protein 1)
- Pp3c22_9600
- LOC112282102 (zinc-finger homeodomain protein 3)
- LOC112290771 (zinc-finger homeodomain protein 2)
- Pp3c3_22600
- Pp3c5_860
- LOC112295291 (zinc-finger homeodomain protein 1)
- LOC112279014 (zinc-finger homeodomain protein 2)
- Pp3c6_28300

Identifier: 15.5.3.12
Parent bin: RNA biosynthesis > transcriptional regulation > Homeobox  transcription factor superfamily
